PpGpp biosynthesis in Phytopseudomonas straminea

Class: Purine metabolism. Proteins placed by automatic annotation (unreviewed entries).

Sub-pathway: ppGpp from GDP
Step 1 of 1: guanosine-3',5'-bis(diphosphate) 3'-diphosphatase (EC 3.1.7.2). Genes: SAMN05216372_101464 (A0A1I1RTQ5)
  guanosine 3',5'-bis(diphosphate) + H2O = GDP + diphosphate + H(+) [RHEA:14253]
